One subsystem of EMBL GEMs Mycoplasma pirum ATCC 25960, a genome-scale metabolic model of Mycoplasma pirum ATCC 25960: 17 reactions and 14 genes.
The model file names no subsystems; reactions are grouped by the subsystem or pathway that their identifiers have in BiGG, VMH, KEGG or MetaCyc, so a group may be only a fragment of its pathway.

reaction | equation | compartment | EC | gene rule | PMID
Alcohol dehydrogenase (ethanol, NADP) | Ethanol + NADP+ <-> Acetaldehyde + H+ + NADPH | cytosol | 1.1.1.1, 1.1.1.184, 1.1.1.2 | WP_027123814.1 | -
Enolase | D-Glycerate 2-phosphate <-> H2O + Phosphoenolpyruvate | cytosol | 4.2.1.11 | WP_027124139.1 | -
Pyruvate kinase | ADP + H+ + Phosphoenolpyruvate -> ATP + Pyruvate | cytosol | 2.7.1.40 | WP_081794309.1 | -
L-lactate dehydrogenase | L-Lactate + NAD+ <-> H+ + NADH + Pyruvate | cytosol | 1.1.1.27 | WP_027124095.1 | -
Glucose 6 phosphate isomerase | Beta D glucose 6 phosphate <-> D-Fructose 6-phosphate | cytosol | 5.3.1.9 | - | -
Phosphofructokinase | ATP + D-Fructose 6-phosphate -> ADP + D-Fructose 1,6-bisphosphate + H+ | cytosol | 2.7.1.11 | WP_036448638.1 | -
Fructose-bisphosphate aldolase | D-Fructose 1,6-bisphosphate <-> Dihydroxyacetone phosphate + Glyceraldehyde 3-phosphate | cytosol | 4.1.2.13 | WP_036448542.1 | -
Triose-phosphate isomerase | Dihydroxyacetone phosphate <-> Glyceraldehyde 3-phosphate | cytosol | 5.3.1.1 | WP_027123836.1 or WP_027124161.1 | -
Glyceraldehyde-3-phosphate dehydrogenase | Glyceraldehyde 3-phosphate + NAD+ + Phosphate <-> 3-Phospho-D-glyceroyl phosphate + H+ + NADH | cytosol | 1.2.1.59 | WP_027123835.1 | -
Phosphoglycerate kinase | 3-Phospho-D-glycerate + ATP <-> 3-Phospho-D-glyceroyl phosphate + ADP | cytosol | 2.7.2.3 | WP_027123836.1 | -
Glucose-6-phosphate isomerase | D-Glucose 6-phosphate <-> D-Fructose 6-phosphate | cytosol | 5.3.1.9 | WP_036448940.1 | -
Glucose-6-phosphate phosphatase | D-Glucose 6-phosphate + H2O -> D-Glucose + Phosphate | cytosol | 3.1.3.9 | WP_027123964.1 | -
Glycine-cleavage complex | NAD+ + Dihydrolipolprotein -> H+ + NADH + Lipoylprotein | cytosol | 1.8.1.4 | WP_027123845.1 | -
Phosphoglycerate mutase | D-Glycerate 2-phosphate <-> 3-Phospho-D-glycerate | cytosol | 5.4.2.12 | WP_027124160.1 | -
Glycogen phosphorylase | Glycogen + Phosphate -> D-Glucose 1-phosphate | cytosol | - | - | -
Glucose-1-phosphate adenylyltransferase | ATP + D-Glucose 1-phosphate + H+ -> ADPglucose + Diphosphate | cytosol | 2.7.7.27 | WP_027123681.1 | -
Glycogen synthase (ADPGlc) | ADPglucose -> ADP + Glycogen + H+ | cytosol | 2.4.1.21 | - | -

Genes: WP_027123814.1, WP_027124139.1, WP_036448542.1, WP_027123964.1, WP_027123835.1, WP_027123845.1, WP_027123681.1, WP_027124095.1, WP_036448638.1, WP_036448940.1, WP_027123836.1, WP_027124160.1, WP_081794309.1, WP_027124161.1

Subsystem: Glycolysis / Gluconeogenesis